Eicosanoid metabolism in Bos taurus
Subsystem of 9913 (GEMsforTrophicLevels), a genome-scale metabolic model of Bos taurus. It holds 58 reactions and 42 genes.

reaction | equation | compartment | EC | gene rule | PMID
HMR_8545 | arachidonate + O2 → 12(R)-HPETE | cytosol | 1.13.11.- | ALOX12B | -
HMR_8546 | (13E)-11alpha-hydroxy-9,15-dioxoprost-13-enoate + H+ + NADPH ⇌ NADP+ + prostaglandin E1 | cytosol | - | DHRS4 or CBR3 or ENSBTAG00000023384 or MGC127133 or ENSBTAG00000052342 | -
HMR_8547 | H2O + leukotriene C4 ⇌ glycine + leukotriene F4 | cytosol | - | - | -
HMR_8552 | H2O + LTD4 ⇌ glycine + leukotriene E4 | cytosol | - | - | -
HMR_8549 | H2O + leukotriene F4 ⇌ glutamate + leukotriene E4 | cytosol | - | - | -
HMR_8550 | GSH + leukotriene A4 → leukotriene C4 | endoplasmic reticulum | 4.4.1.20 | LTC4S | -
HMR_8548 | H2O + leukotriene C4 ⇌ glutamate + LTD4 | endoplasmic reticulum | 2.3.2.2 | GGT5 or ENSBTAG00000007436 or GGT7 or GGT1 | -
HMR_8554 | arachidonate + H+ + NADPH + O2 → 12-hydroxy-arachidonate + H2O + NADP+ | endoplasmic reticulum | 1.14.14.1 | CYP2F1 | -
HMR_8557 | arachidonate + H+ + NADPH + 2 O2 → H2O + NADP+ + prostaglandin H2 | cytosol | 1.14.99.1 | PTGS1 or PTGS2 | -
HMR_8558 | arachidonate + H+ + NADPH + 2 O2 → H2O + NADP+ + prostaglandin H2 | endoplasmic reticulum | 1.14.99.1 | PTGS1 or PTGS2 | -
HMR_8559 | prostaglandin D2 ⇌ prostaglandin H2 | endoplasmic reticulum | 5.3.99.2 | PTGDS or HPGDS | -
HMR_8560 | prostaglandin E2 ⇌ prostaglandin H2 | endoplasmic reticulum | 5.3.99.3 | PTGES2 or PTGES3 or PTGES | -
HMR_8561 | 20-OH-LTB4 + O2 → 20-COOH-LTB4 + H+ + H2O | endoplasmic reticulum | - | - | -
Cytochrome P450 Leukotriene B4 | 20-OH-LTB4 + NADPH + 1.5 O2 → 20-COOH-LTB4 + 2 H2O + NADP+ | endoplasmic reticulum | - | - | 11160764, 2172735, 3001504
Phosphatidate Phosphatase | H2O + 1-lyso-2-arachidonoyl-phosphatidate ⇌ Pi + 2-arachidonoylglycerol | Golgi apparatus | 3.1.3.4 | PLPP3 | 11641243
Phosphatidate Phosphatase | H2O + 1-lyso-2-arachidonoyl-phosphatidate ⇌ Pi + 2-arachidonoylglycerol | endoplasmic reticulum | 3.1.3.4 | PLPP3 | 11641243
Prostaglandin-Endoperoxide Synthase | O2 + 2-arachidonoylglycerol → 12-hydroperoxyeicosatetraenoate-glyceryl-ester | endoplasmic reticulum | 1.14.99.1 | PTGS1 or PTGS2 | 12244105
RE2078 | prostaglandin E2 ⇌ H2O + prostaglandin A2 | mitochondria | - | - | 10200320, 234423
Glutathione Transferase | GSH + prostaglandin A2 ⇌ S-(PGA2)-glutathione | mitochondria | 2.5.1.18 | GSTZ1 or MGST1 or GSTK1 | 9755286
Long-Chain-Fatty-Acid- Coenzyme A Ligase | 6,7-dihydro-5-oxo-12-epi-LTB4 + ATP + CoA ⇌ 5-oxo-12(R)-hydroxy-eicosa-(8E,10E,14Z)-trienoyl-CoA + AMP + PPi | mitochondria | 6.2.1.3 | ACSL1 or ACSL5 or ACSL3 or ACSL4 or ACSL6 | 9784915
Long-Chain-Fatty-Acid- Coenzyme A Ligase | 6,7-dihydro-5-oxo-12-epi-LTB4 + ATP + CoA ⇌ 5-oxo-12(R)-hydroxy-eicosa-(8E,10E,14Z)-trienoyl-CoA + AMP + PPi | endoplasmic reticulum | 6.2.1.3 | SLC27A2 or ACSL1 or ACSL5 or ACSL3 or ACSL4 or ACSL6 | 9784915
Long-Chain-Fatty-Acid- Coenzyme A Ligase | 6,7-dihydro-5-oxo-12-epi-LTB4 + ATP + CoA ⇌ 5-oxo-12(R)-hydroxy-eicosa-(8E,10E,14Z)-trienoyl-CoA + AMP + PPi | peroxisome | 6.2.1.3 | SLC27A2 or ACSL1 or ACSL5 or ACSL3 or ACSL4 or ACSL6 | 9784915
3-Hydroxyacyl Coenzyme A Dehydrogenase | NAD+ + 3(S),12(R)-dihydroxy-5-oxo-eicosa-(8E,10E,14Z)-trienoyl-CoA ⇌ H+ + NADH + 3,5-dioxo-12(R)-hydroxy-eicosa-(8E,10E,14Z)-trienoyl-CoA | cytosol | 1.1.1.35 | HSD17B10 | 7649996
Palmitoyl Coenzyme A Hydrolase | H2O + 3-oxo-10(R)-hydroxy-octadeca-(6E,8E,12Z)-trienoyl-CoA ⇌ 3-oxo-10(R)-hydroxy-octadeca-(6E,8E,12Z)-trienoate + CoA + H+ | cytosol | 3.1.2.2 | ENSBTAG00000009788 or DNAL1 or ACOT2 | 11673457
3-Hydroxyacyl Coenzyme A Dehydrogenase | NAD+ + 3(S),12(S)-dihydroxy-5-oxo-eicosa-(8E,10E,14Z)-trienoyl-CoA ⇌ H+ + NADH + 3,5-dioxo-12(S)-hydroxy-eicosa-(8E,10E,14Z)-trienoyl-CoA | cytosol | 1.1.1.35 | HSD17B10 | 7649996
Palmitoyl Coenzyme A Hydrolase | H2O + 3-oxo-10(S)-hydroxy-octadeca-(6E,8E,12Z)-trienoyl-CoA ⇌ 3-oxo-10(S)-hydroxy-octadeca-(6E,8E,12Z)-trienoate + CoA + H+ | cytosol | 3.1.2.2 | ENSBTAG00000009788 or DNAL1 or ACOT2 | 11673457
RE3421 | prostaglandin J2 ⇌ delta-12-prostaglandin J2 | mitochondria | 1.5.1.29 | - | 11786541, 8521498
Glutathione Transferase | GSH + delta-12-prostaglandin J2 ⇌ S-(9-deoxy-delta9,12-PGD2)-glutathione | mitochondria | 2.5.1.18 | GSTZ1 or MGST1 or GSTK1 | 9755286
RE3421 | prostaglandin J2 ⇌ delta-12-prostaglandin J2 | endoplasmic reticulum | - | - | 11786541, 8521498
Glutathione Transferase | delta-12-prostaglandin J2 + GSH ⇌ S-(9-deoxy-delta9,12-PGD2)-glutathione | endoplasmic reticulum | 2.5.1.18 | MGST1 or MGST3 or MGST2 | 9755286
Leukotriene-B4 20-Monooxygenase | 10,11-dihydro-12-epi-LTB4 + H+ + NADPH + O2 → 20-OH-10,11-dihydro-LTB4 + H2O + NADP+ | cytosol | 1.14.13.30 | - | 8244977, 9862787
Leukotriene-B4 20-Monooxygenase | H+ + NADPH + O2 + 10,11-dihydro-12-epi-LTB4 → 20-OH-10,11-dihydro-LTB4 + H2O + NADP+ | endoplasmic reticulum | 1.14.13.30 | LOC507016 or ENSBTAG00000038549 or ENSBTAG00000039319 or LOC100295883 or LOC534967 | 8244977, 9862787
Palmitoyl Coenzyme A Hydrolase | H2O + 3(S),10(R)-OH-octadeca-6-trans-4,12-cis-trienoyl-CoA ⇌ CoA + H+ + 3(S),10(R)-OH-octadeca-6-trans-4,12-cis-trienoate | cytosol | 3.1.2.2 | ENSBTAG00000009788 or DNAL1 or ACOT2 | 11673457
Long-Chain-Fatty-Acid- Coenzyme A Ligase | 10,11-dihydro-12-epi-LTB4 + ATP + CoA ⇌ 10,11-dihydro-LTB4-CoA + AMP + PPi | mitochondria | 6.2.1.3 | ACSL1 or ACSL5 or ACSL3 or ACSL4 or ACSL6 | 9784915
Long-Chain-Fatty-Acid- Coenzyme A Ligase | ATP + CoA + 10,11-dihydro-12-epi-LTB4 ⇌ 10,11-dihydro-LTB4-CoA + AMP + PPi | endoplasmic reticulum | 6.2.1.3 | SLC27A2 or ACSL1 or ACSL5 or ACSL3 or ACSL4 or ACSL6 | 9784915
Long-Chain-Fatty-Acid- Coenzyme A Ligase | 10,11-dihydro-12-epi-LTB4 + ATP + CoA ⇌ 10,11-dihydro-LTB4-CoA + AMP + PPi | peroxisome | 6.2.1.3 | SLC27A2 or ACSL1 or ACSL5 or ACSL3 or ACSL4 or ACSL6 | 9784915
3-Hydroxyacyl Coenzyme A Dehydrogenase | NAD+ + 3(S),5(S),12(R)-trihydroxy-eicosa-8-trans-6,14-cis-trienoyl-CoA ⇌ H+ + NADH + 3-oxo-5(S),12(R)-dihydroxy-eicosa-8-trans-6,14-cis-trienoyl-CoA | cytosol | 1.1.1.35 | HSD17B10 | 11368003, 9862787
RE3449C | 3 arachidonate + 5 H+ + 5 O2- → 3 9-peroxy-(5Z,7E,11Z,14Z)-eicosatetraenoate + 4 H2O | cytosol | - | - | 2123555
RE3452C | 3 arachidonate + 5 H+ + 5 O2- → 3 12-peroxy-(5Z,8Z,10E,14Z)-eicosatetraenoate + 4 H2O | cytosol | - | - | 2123555
RE3455C | 4 arachidonate + 5 O2 → 4 8-peroxy-(5Z,9E,11Z,14Z)-eicosatetraenoate + 2 H2O | cytosol | - | - | 2123555
RE3458C | 3 arachidonate + 5 H+ + 5 O2- → 3 11-peroxy-(5Z,8Z,12E,14Z)-eicosatetraenoate + 4 H2O | cytosol | - | - | 2123555
RE3490 | 15(S)-HPETE ⇌ 15(S)-HEPE + H2O | cytosol | 3.1.2.2 | - | 11034610
Arachidonate 5-Lipoxygenase | O2 + (18R)-HEPE → H2O + 5,6-epoxy,(18R)-HEPE | nucleus | 1.13.11.34 | ALOX5 | 11034610
Glutathione Transferase | GSH + 9-deoxy-delta12-PGD2 ⇌ S-(9-deoxy-delta12-PGD2)-glutathione | mitochondria | 2.5.1.18 | GSTZ1 or MGST1 or GSTK1 | 9755286
Glutathione Transferase | GSH + prostaglandin J2 ⇌ S-(PGJ2)-glutathione | mitochondria | 2.5.1.18 | GSTZ1 or MGST1 or GSTK1 | 9755286
Glutathione Transferase | GSH + prostaglandin J2 ⇌ S-(PGJ2)-glutathione | endoplasmic reticulum | 2.5.1.18 | MGST1 or MGST3 or MGST2 | 9755286
RE3535 | 2 H+ + prostaglandin D2 ⇌ H2O + 9-deoxy-delta12-PGD2 | endoplasmic reticulum | 1.13.11.34 | - | 9755286
Glutathione Transferase | GSH + 9-deoxy-delta12-PGD2 ⇌ S-(9-deoxy-delta12-PGD2)-glutathione | endoplasmic reticulum | 2.5.1.18 | MGST1 or MGST3 or MGST2 | 9755286
Glutathione Transferase | GSH + prostaglandin A2 ⇌ S-(PGA2)-glutathione | endoplasmic reticulum | 2.5.1.18 | MGST1 or MGST3 or MGST2 | 9755286
Glutathione Transferase | GSH + prostaglandin A1 ⇌ S-(PGA1)-glutathione | mitochondria | 2.5.1.18 | GSTZ1 or MGST1 or GSTK1 | 9755286
Glutathione Transferase | GSH + prostaglandin A1 ⇌ S-(PGA1)-glutathione | endoplasmic reticulum | 2.5.1.18 | MGST1 or MGST3 or MGST2 | 9755286
Palmitoyl Coenzyme A Hydrolase | H2O + 18-CoA-18-oxo-dinor-LTB4 ⇌ CoA + H+ + omega-carboxy-trinor-LTB4 | cytosol | 3.1.2.2 | ENSBTAG00000009788 or DNAL1 or ACOT2 | 11673457
3-Hydroxyacyl Coenzyme A Dehydrogenase | NAD+ + 20-CoA-20-oxo-18r-hydroxy-LTB4 ⇌ H+ + NADH + 18,20-dioxo-20-CoA-LTB4 | cytosol | 1.1.1.35 | HSD17B10 | 12054595
Prostaglandin-E Synthase | prostaglandin H1 ⇌ prostaglandin E1 | nucleus | 5.3.99.3 | PTGES3 | 9115911, 9732298
Carbonyl Reductase (NADPH) | H+ + NADPH + 12-oxo-20-carboxy-LTB4 ⇌ NADP+ + 12-oxo-10,11-dihydro-20-COOH-LTB4 | mitochondria | 1.1.1.184 | DHRS4 | 8244977, 9862787
Carbonyl Reductase (NADPH) | H+ + NADPH + 12-oxo-20-carboxy-LTB4 ⇌ NADP+ + 12-oxo-10,11-dihydro-20-COOH-LTB4 | peroxisome | 1.1.1.184 | DHRS4 | 8244977, 9862787
Formation of 15-Keto-Prostaglandin F2A | NAD+ + prostaglandin F2alpha ⇌ H+ + NADH + 15-Keto-Prostaglandin F2A | cytosol | 1.1.1.141, 1.1.1.196 | HPGD | 21962087
Formation of Thromboxane B2 | H2O + thromboxane A2 ⇌ thromboxane B2 | cytosol | - | - | 21962087